MapMan bin: RNA biosynthesis > transcriptional regulation > transcriptional repression > transcriptional repressor (TIE/SPL)
Species: Selaginella moellendorffii
Database: MapMan bin assignment (PLAZA 5.0)
Identifier: 15.5.51.4
Parent bin: RNA biosynthesis > transcriptional regulation > transcriptional repression

Genes assigned to this bin (4):
SMO114G0075, SMO117G0143, SMO146G0159, SMO361G0011
